Ent-kaurene biosynthesis

Organism: Oryza meyeriana var. granulata
Source: Plant Reactome R-OGR-1119348; GO: ent-kaurene biosynthetic process (GO:0033332)

Inferred computationally, by protein orthology, from the curated rice pathway; names of forms and residue numbers follow that pathway's proteins.

Parent pathway: Secondary metabolism

Steps in order:

Step 1. ent-copalyl diphosphate synthase
geranylgeranyl diphosphate -> ent-copalyl diphosphate
Location: plastid stroma
Catalysed by: Homologues of ent-kaurene synthase A [chloroplast], ent-copalyl diphosphate synthase activity (EC 5.5.1.13)
Where:
  geranylgeranyl diphosphate = 2-trans,6-trans,10-trans-geranylgeranyl diphosphate
  ent-copalyl diphosphate = 5beta,9alpha,10alpha-labda-8(20),13-dien-15-yl diphosphate
  Homologues of ent-kaurene synthase A = any of GrLcomp106943_c0_seq1, GrLcomp106943_c0_seq3, GrLcomp108421_c0_seq3, GrLcomp106943_c0_seq2, GrLcomp106943_c0_seq4
Followed by: step 2

Step 2. Ent-kaurene synthase
ent-copalyl diphosphate [plastid stroma] -> PPi [chloroplast] + ent-kaur-16-ene [plastid stroma]
Catalysed by: Homologues of ent-kaurene synthase [chloroplast], ent-kaurene synthase activity (EC 4.2.3.19)
Where:
  ent-kaur-16-ene = ent-kaurene
  Homologues of ent-kaurene synthase = any of GrLcomp4835389_c0_seq1, GrLcomp5002254_c0_seq1, GrLcomp108421_c0_seq2, GrLcomp108421_c0_seq1

Participating genes (9): GrLcomp106943_c0_seq1, GrLcomp106943_c0_seq2, GrLcomp106943_c0_seq3, GrLcomp106943_c0_seq4, GrLcomp108421_c0_seq1, GrLcomp108421_c0_seq2, GrLcomp108421_c0_seq3, GrLcomp4835389_c0_seq1, GrLcomp5002254_c0_seq1